Heme O biosynthesis in Xenorhabdus koppenhoeferi

Class: Porphyrin-containing compound metabolism. Proteins placed by automatic annotation (unreviewed entries).

Sub-pathway: heme O from protoheme
Step 1 of 1: heme o synthase (EC 2.5.1.141). Genes: cyoE (SAMN05421784_10460, A0A1I7FJ19)
  heme b + (2E,6E)-farnesyl diphosphate + H2O = Fe(II)-heme o + diphosphate [RHEA:28070]
